AMP biosynthesis via salvage pathway in Acidovorax kalamii

Class: Purine metabolism. Proteins placed by automatic annotation (unreviewed entries).

Sub-pathway: AMP from ADP
Step 1 of 1: adenylate kinase (EC 2.7.4.3). Genes: adk (CBY09_18930, A0A235EK97)
  AMP + ATP = 2 ADP [RHEA:12973]

Sub-pathway: AMP from adenine
Step 1 of 1: adenine phosphoribosyltransferase (EC 2.4.2.7). Genes: apt (CBY09_12140, A0A235EL47)
  AMP + diphosphate = 5-phospho-alpha-D-ribose 1-diphosphate + adenine [RHEA:16609]
